Adenosylcobalamin biosynthesis in Candidatus Atelocyanobacterium thalassa isolate ALOHA

Class: Cofactor biosynthesis. Proteins placed by automatic annotation (unreviewed entries).

Sub-pathway: cob(II)yrinate a,c-diamide from sirohydrochlorin (anaerobic route)
Step 6 of 10: cobalt-precorrin-5B (C(1))-methyltransferase (EC 2.1.1.195). Genes: cbiD (UCYN_01530, D3EN53)
  Co-precorrin-5B + S-adenosyl-L-methionine = Co-precorrin-6A + S-adenosyl-L-homocysteine [RHEA:26285]
Step 10 of 10: cobyrinate a,c-diamide synthase (glutamine-hydrolyzing) (EC 6.3.5.11). Genes: cbiA (UCYN_12680, D3ER34)
  cob(II)yrinate + 2 L-glutamine + 2 ATP + 2 H2O = cob(II)yrinate a,c diamide + 2 L-glutamate + 2 ADP + 2 phosphate + 2 H(+) [RHEA:26289]

Sub-pathway: adenosylcobalamin from cob(II)yrinate a,c-diamide
Step 5 of 7: adenosylcobinamide-phosphate guanylyltransferase (EC 2.7.7.62); adenosylcobinamide kinase (EC 2.7.1.156). Genes: UCYN_11490 (D3EQR8)
  adenosylcob(III)inamide phosphate + GTP + H(+) = adenosylcob(III)inamide-GDP + diphosphate [RHEA:22712]
  adenosylcob(III)inamide + GTP = adenosylcob(III)inamide phosphate + GDP + H(+) [RHEA:15765]
  adenosylcob(III)inamide + ATP = adenosylcob(III)inamide phosphate + ADP + H(+) [RHEA:15769]
Step 7 of 7: adenosylcobinamide-GDP ribazoletransferase (EC 2.7.8.26). Genes: cobS (UCYN_12400, D3ER07)
  alpha-ribazole 5'-phosphate + adenosylcob(III)inamide-GDP = adenosylcob(III)alamin 5'-phosphate + GMP + H(+) [RHEA:23560]
  alpha-ribazole + adenosylcob(III)inamide-GDP = adenosylcob(III)alamin + GMP + H(+) [RHEA:16049]

Not placed at a step:
Member: threonine-phosphate decarboxylase (EC 4.1.1.81). Genes: UCYN_03030 (D3ENJ7)
  O-phospho-L-threonine + H(+) = (R)-1-aminopropan-2-yl phosphate + CO2 [RHEA:11492]
Other members. Genes: UCYN_03200 (D3ENL2), UCYN_04760 (D3EP06), UCYN_07670 (D3EPR0), UCYN_07680 (D3EPR1), cobQ (UCYN_07840, D3EPS7), cobD (UCYN_10160, D3EQE1), UCYN_12140 (D3EQY2), UCYN_12690 (D3ER35)
